RNA polymerase in Thermomicrobium roseum DSM 5159

Genome GCF_000021685.1 (Other_Bacteria); 6 of 16 orthologous groups present.

- RpoA, DNA-directed RNA polymerase, alpha subunit/40 kD subunit (COG0202): TRD_RS04390 (WP_015921921.1, 326 aa)
- RpoB, DNA-directed RNA polymerase, beta subunit/140 kD subunit (COG0085): TRD_RS04560 (WP_015921954.1, 1162 aa)
- RpoC, DNA-directed RNA polymerase, beta' subunit/160 kD subunit (COG0086): TRD_RS04555 (WP_015921953.1, 1459 aa)
- RpoD, DNA-directed RNA polymerase, sigma subunit (sigma70/sigma32) (COG0568): TRD_RS05915 (WP_015922216.1, 340 aa), TRD_RS11920 (WP_012643088.1, 334 aa)
- RpoE, DNA-directed RNA polymerase specialized sigma subunit, sigma24 family (COG1595): TRD_RS04335 (WP_015921910.1, 233 aa), TRD_RS04845 (WP_041435979.1, 196 aa), TRD_RS07010 (WP_015922448.1, 192 aa), TRD_RS08205 (WP_015922694.1, 207 aa), TRD_RS09870 (WP_012643300.1, 196 aa), TRD_RS10640 (WP_226980755.1, 195 aa), TRD_RS11950 (WP_012643133.1, 217 aa), TRD_RS13910 (WP_012642865.1, 436 aa), TRD_RS13925 (WP_012642852.1, 247 aa)
- FliA, DNA-directed RNA polymerase specialized sigma subunit (COG1191): TRD_RS09460 (WP_012642784.1, 262 aa)
Not found in this genome: RpoE (COG3343), RpoEps (COG5503), RpoF (COG1460), RpoN (COG1508), RpoZ (COG1758), RPB5 (COG2012), RPB7 (COG1095), RPB9 (COG1594), RPB11 (COG1761), RPC10 (COG1996)
